A KEGG organism pathway
Organism: Carlito syrichta (Philippine tarsier) (Eukaryotes > Animals > Mammals > Primates)
Projected from a reference pathway through KEGG orthologs, so not all of it need apply to this organism.

Reaction sequence 1
Step 1: Uracil <=> 5,6-Dihydrouracil. 5,6-Dihydrouracil + NADP+ <=> Uracil + NADPH + H+ (R00978, EC 1.3.1.2). Catalysed by dihydropyrimidine dehydrogenase (NADP+): 103263796.
Step 2: 5,6-Dihydrouracil <=> 3-Ureidopropionate. 5,6-Dihydrouracil + H2O <=> 3-Ureidopropionate (R02269, EC 3.5.2.2). Catalysed by dihydropyrimidinase: DPYS (103272651).
Step 3: 3-Ureidopropionate => beta-Alanine. 3-Ureidopropionate + H2O <=> beta-Alanine + CO2 + Ammonia (R00905, EC 3.5.1.6). Catalysed by beta-ureidopropionase: UPB1 (103271620).
Step 4: New starting compound: Thymine <=> (R)-5,6-Dihydrothymine. (R)-5,6-Dihydrothymine + NADP+ <=> Thymine + NADPH + H+ (R01415, EC 1.3.1.2). Catalysed by dihydropyrimidine dehydrogenase (NADP+): 103263796.
Step 5: (R)-5,6-Dihydrothymine <=> (R)-3-Ureidoisobutyrate. (R)-5,6-Dihydrothymine + H2O <=> (R)-3-Ureidoisobutyrate (R03055, EC 3.5.2.2). Catalysed by dihydropyrimidinase: DPYS.
Step 6: (R)-3-Ureidoisobutyrate => (R)-3-Amino-2-methylpropanoate. (R)-3-Ureidoisobutyrate + H2O <=> (R)-3-Amino-2-methylpropanoate + CO2 + Ammonia (R04666, EC 3.5.1.6). Catalysed by beta-ureidopropionase: UPB1.

Reaction sequence 2
Step 1: UDP => dUDP. dUDP + Thioredoxin disulfide + H2O <=> Thioredoxin + UDP (R02018, EC 1.17.4.1). Catalysed by ribonucleoside-diphosphate reductase subunit M1: RRM1 (103276646); ribonucleoside-diphosphate reductase subunit M2: RRM2 (103261721), RRM2B (103264980).
Step 2: dUDP <=> dUTP. ATP + dUDP <=> ADP + dUTP (R02331, EC 2.7.4.6). Catalysed by nucleoside-diphosphate kinase: NME4 (103249917), NME6 (103260614), NME7 (103269816), NME3 (103272869), NME1 (103263156), 103276480, 103276495; adenylate/nucleoside-diphosphate kinase: 103271570, AK9 (103274994).
Step 3: dUTP => dUMP. dUTP + H2O <=> dUMP + Diphosphate (R02100, EC 3.6.1.23). Catalysed by dUTP diphosphatase: 103253858, DUT (103272473).
Step 4: dUMP => dTMP. dUMP + 5,10-Methylenetetrahydrofolate <=> Dihydrofolate + dTMP (R02101, EC 2.1.1.45). Catalysed by thymidylate synthase: TYMS (103274779).
Step 5: dTMP => dTDP. ATP + dTMP <=> ADP + dTDP (R02094, EC 2.7.4.9). Catalysed by dTMP kinase: DTYMK (103251253).
Step 6: dTDP <=> dTTP. ATP + dTDP <=> ADP + dTTP (R02093, EC 2.7.4.6). Catalysed by nucleoside-diphosphate kinase: NME4, NME6, NME7, NME3, NME1, 103276480, 103276495; adenylate/nucleoside-diphosphate kinase: 103271570, AK9.

Reaction sequence 3
Step 1: UMP <=> UDP. ATP + UMP <=> ADP + UDP (R00158, EC 2.7.4.14). Catalysed by UMP-CMP kinase: CMPK1 (103249743); UMP-CMP kinase 2, mitochondrial: CMPK2 (103253557).
Step 2: UDP <=> UTP. ATP + UDP <=> ADP + UTP (R00156, EC 2.7.4.6). Catalysed by nucleoside-diphosphate kinase: NME4, NME6, NME7, NME3, NME1, 103276480, 103276495; adenylate/nucleoside-diphosphate kinase: 103271570, AK9.
Step 3: UTP => CTP. ATP + UTP + Ammonia <=> ADP + Orthophosphate + CTP (R00571, EC 6.3.4.2). Catalysed by CTP synthase: CTPS2 (103263087), CTPS1 (103267925). Alternatively: ATP + UTP + L-Glutamine + H2O <=> ADP + Orthophosphate + CTP + L-Glutamate (R00573, EC 6.3.4.2). Catalysed by CTP synthase: CTPS2, CTPS1.
Step 4: CTP <=> CDP. ATP + CDP <=> ADP + CTP (R00570, EC 2.7.4.6). Catalysed by nucleoside-diphosphate kinase: NME4, NME6, NME7, NME3, NME1, 103276480, 103276495; adenylate/nucleoside-diphosphate kinase: 103271570, AK9.

Reaction sequence 4
Step 1: ADP => dADP. dADP + Thioredoxin disulfide + H2O <=> Thioredoxin + ADP (R02017, EC 1.17.4.1). Catalysed by ribonucleoside-diphosphate reductase subunit M1: RRM1; ribonucleoside-diphosphate reductase subunit M2: RRM2, RRM2B.
Step 2: dADP => dATP. ATP + dADP <=> ADP + dATP (R01137, EC 2.7.4.6). Catalysed by nucleoside-diphosphate kinase: NME4, NME6, NME7, NME3, NME1, 103276480, 103276495; adenylate/nucleoside-diphosphate kinase: 103271570, AK9.
Step 3: New starting compound: GDP => dGDP. dGDP + Thioredoxin disulfide + H2O <=> GDP + Thioredoxin (R02019, EC 1.17.4.1). Catalysed by ribonucleoside-diphosphate reductase subunit M1: RRM1; ribonucleoside-diphosphate reductase subunit M2: RRM2, RRM2B.
Step 4: dGDP => dGTP. ATP + dGDP <=> ADP + dGTP (R01857, EC 2.7.4.6). Catalysed by nucleoside-diphosphate kinase: NME4, NME6, NME7, NME3, NME1, 103276480, 103276495; adenylate/nucleoside-diphosphate kinase: 103271570, AK9.
Step 5: New starting compound: CDP => dCDP. dCDP + Thioredoxin disulfide + H2O <=> Thioredoxin + CDP (R02024, EC 1.17.4.1). Catalysed by ribonucleoside-diphosphate reductase subunit M1: RRM1; ribonucleoside-diphosphate reductase subunit M2: RRM2, RRM2B.
Step 6: dCDP <=> dCTP. ATP + dCDP <=> ADP + dCTP (R02326, EC 2.7.4.6). Catalysed by nucleoside-diphosphate kinase: NME4, NME6, NME7, NME3, NME1, 103276480, 103276495; adenylate/nucleoside-diphosphate kinase: 103271570, AK9.
Step 7: New starting compound: UDP => dUDP. Reaction R02018 (RRM1, RRM2, RRM2B), as in step 1 of reaction sequence 2.
Step 8: dUDP <=> dUTP. Reaction R02331 (NME4, NME6, NME7, NME3, NME1, 103276480, 103276495, 103271570, AK9), as in step 2 of reaction sequence 2.

Reaction sequence 5
Step 1: L-Glutamine => Carbamoyl phosphate. 2 ATP + L-Glutamine + HCO3- + H2O <=> 2 ADP + Orthophosphate + L-Glutamate + Carbamoyl phosphate (R00575, EC 6.3.5.5). Catalysed by carbamoyl-phosphate synthase / aspartate carbamoyltransferase / dihydroorotase: CAD (103251601).
Step 2: Carbamoyl phosphate => N-Carbamoyl-L-aspartate. Carbamoyl phosphate + L-Aspartate <=> Orthophosphate + N-Carbamoyl-L-aspartate (R01397, EC 2.1.3.2). Catalysed by carbamoyl-phosphate synthase / aspartate carbamoyltransferase / dihydroorotase: CAD.
Step 3: N-Carbamoyl-L-aspartate <=> (S)-Dihydroorotate. (S)-Dihydroorotate + H2O <=> N-Carbamoyl-L-aspartate (R01993, EC 3.5.2.3). Catalysed by carbamoyl-phosphate synthase / aspartate carbamoyltransferase / dihydroorotase: CAD.
Step 4: (S)-Dihydroorotate <=> Orotate. (S)-Dihydroorotate + Quinone <=> Orotate + Hydroquinone (R01868, EC 1.3.5.2). Catalysed by dihydroorotate dehydrogenase: DHODH (103264550).
Step 5: Orotate + 5-Phospho-alpha-D-ribose 1-diphosphate <=> Orotidine 5'-phosphate. Orotidine 5'-phosphate + Diphosphate <=> Orotate + 5-Phospho-alpha-D-ribose 1-diphosphate (R01870, EC 2.4.2.10). Catalysed by uridine monophosphate synthetase: UMPS (103275469).
Step 6: Orotidine 5'-phosphate => UMP. Orotidine 5'-phosphate <=> UMP + CO2 (R00965, EC 4.1.1.23). Catalysed by uridine monophosphate synthetase: UMPS.

Further reactions
* UMP => Uridine. UMP + H2O <=> Uridine + Orthophosphate (R00963, EC 3.1.3.5). Catalysed by 5'-nucleotidase: 103255941, NT5C1A (103256518), NT5C2 (103268367), NT5M (103274552), NT5C (103275942); 5'-nucleotidase: NT5E (103276319).
* Uridine => UMP. ATP + Uridine <=> ADP + UMP (R00964, EC 2.7.1.48). Catalysed by uridine kinase: UCK1 (103251621), UCKL1 (103262153), UCK2 (103277241).
* Uridine => UMP. UTP + Uridine <=> UDP + UMP (R00967). Catalysed by uridine kinase: UCK1, UCKL1, UCK2.
* Uridine => UMP. GTP + Uridine <=> GDP + UMP (R00968, EC 2.7.1.48). Catalysed by uridine kinase: UCK1, UCKL1, UCK2.
* Uridine => UMP. ITP + Uridine <=> IDP + UMP (R00970). Catalysed by uridine kinase: UCK1, UCKL1, UCK2.
* Uridine <=> Uracil. Uridine + Orthophosphate <=> Uracil + alpha-D-Ribose 1-phosphate (R01876, EC 2.4.2.3). Catalysed by uridine phosphorylase: UPP1 (103253542), 103275230.
* Uridine => UMP. dGTP + Uridine <=> dGDP + UMP (R01880). Catalysed by uridine kinase: UCK1, UCKL1, UCK2.
* Uridine => UMP. dTTP + Uridine <=> dTDP + UMP (R02097). Catalysed by uridine kinase: UCK1, UCKL1, UCK2.
* Uridine => UMP. dCTP + Uridine <=> dCDP + UMP (R02327). Catalysed by uridine kinase: UCK1, UCKL1, UCK2.
* Uridine => UMP. dUTP + Uridine <=> dUDP + UMP (R02332). Catalysed by uridine kinase: UCK1, UCKL1, UCK2.
* UDP => UMP. UDP + H2O <=> UMP + Orthophosphate (R00155, EC 3.6.1.5, 3.6.1.6). Catalysed by apyrase: ENTPD3 (103255971), ENTPD1 (103256299), ENTPD8 (103275022); ectonucleoside triphosphate diphosphohydrolase 5/6: ENTPD5 (103253960), ENTPD6 (103271158); soluble calcium-activated nucleotidase 1: CANT1 (103249698); ectonucleoside triphosphate diphosphohydrolase 4: ENTPD4 (103265918).
* dUMP => dUDP. ATP + dUMP <=> ADP + dUDP (R02098, EC 2.7.4.9). Catalysed by dTMP kinase: DTYMK.
* dUMP => Deoxyuridine. dUMP + H2O <=> Deoxyuridine + Orthophosphate (R02102, EC 3.1.3.5, 3.1.3.89). Catalysed by 5'-nucleotidase: 103255941, NT5C1A, NT5C2, NT5M, NT5C; 5'-deoxynucleotidase: HDDC2 (103267517); 5'-nucleotidase: NT5E.
* Deoxyuridine => dUMP. ATP + Deoxyuridine <=> ADP + dUMP (R02099, EC 2.7.1.21). Catalysed by thymidine kinase: TK2 (103252059), TK1 (103262809).
* Deoxyuridine <=> Uracil. Deoxyuridine + Orthophosphate <=> Uracil + 2-Deoxy-D-ribose 1-phosphate (R02484, EC 2.4.2.3). Catalysed by uridine phosphorylase: UPP1, 103275230.
* dTMP => Thymidine. dTMP + H2O <=> Thymidine + Orthophosphate (R01569, EC 3.1.3.5, 3.1.3.89). Catalysed by 5'-nucleotidase: 103255941, NT5C1A, NT5C2, NT5M, NT5C; 5'-deoxynucleotidase: HDDC2; 5'-nucleotidase: NT5E.
* Thymidine => dTMP. ATP + Thymidine <=> ADP + dTMP (R01567, EC 2.7.1.21). Catalysed by thymidine kinase: TK2, TK1.
* dTDP => dTMP. dTDP + H2O <=> dTMP + Orthophosphate (R02092, EC 3.6.1.5). Catalysed by apyrase: ENTPD3, ENTPD1, ENTPD8.
* dTTP => dTDP. dTTP + H2O <=> dTDP + Orthophosphate (R02095, EC 3.6.1.5). Catalysed by apyrase: ENTPD3, ENTPD1, ENTPD8.
* dTTP => dTMP. dTTP + H2O <=> dTMP + Diphosphate (R11323, EC 3.6.1.9). Catalysed by ectonucleotide pyrophosphatase/phosphodiesterase family member 1/3: ENPP1 (103274445), ENPP3 (103274446).
* UTP => UDP. UTP + H2O <=> UDP + Orthophosphate (R00159, EC 3.6.1.5). Catalysed by apyrase: ENTPD3, ENTPD1, ENTPD8.
* UTP => UMP. UTP + H2O <=> UMP + Diphosphate (R00662, EC 3.6.1.9). Catalysed by ectonucleotide pyrophosphatase/phosphodiesterase family member 1/3: ENPP1, ENPP3.
* CTP => CMP. CTP + H2O <=> CMP + Diphosphate (R00515, EC 3.6.1.9). Catalysed by ectonucleotide pyrophosphatase/phosphodiesterase family member 1/3: ENPP1, ENPP3.
* Cytidine => CMP. ATP + Cytidine <=> ADP + CMP (R00513, EC 2.7.1.48). Catalysed by uridine kinase: UCK1, UCKL1, UCK2.
* CMP => Cytidine. CMP + H2O <=> Cytidine + Orthophosphate (R00511, EC 3.1.3.5, 3.1.3.91). Catalysed by 5'-nucleotidase: 103255941, NT5C1A, NT5C2, NT5M, NT5C; 5'-nucleotidase: NT5E; 7-methylguanosine nucleotidase: NT5C3A (103252603), NT5C3B (103274486).
* Cytidine => CMP. UTP + Cytidine <=> UDP + CMP (R00516). Catalysed by uridine kinase: UCK1, UCKL1, UCK2.
* CMP <=> CDP. ATP + CMP <=> ADP + CDP (R00512, EC 2.7.4.14). Catalysed by UMP-CMP kinase: CMPK1; UMP-CMP kinase 2, mitochondrial: CMPK2.
* CDP => CMP. CDP + H2O <=> CMP + Orthophosphate (R00514, EC 3.6.1.5). Catalysed by apyrase: ENTPD3, ENTPD1, ENTPD8.
* dCTP => dCMP. dCTP + H2O <=> dCMP + Diphosphate (R01668, EC 3.6.1.12). Catalysed by dCTP diphosphatase: DCTPP1 (103270176).
* dCMP => dUMP. dCMP + H2O <=> dUMP + Ammonia (R01663, EC 3.5.4.12). Catalysed by dCMP deaminase: DCTD (103259629).
* dCMP => Deoxycytidine. dCMP + H2O <=> Deoxycytidine + Orthophosphate (R01664, EC 3.1.3.5, 3.1.3.89). Catalysed by 5'-nucleotidase: 103255941, NT5C1A, NT5C2, NT5M, NT5C; 5'-deoxynucleotidase: HDDC2; 5'-nucleotidase: NT5E.
* Deoxycytidine => dCMP. ATP + Deoxycytidine <=> ADP + dCMP (R01666, EC 2.7.1.74). Catalysed by deoxycitidine/deoxyadenosine/deoxyguanosine kinase: DCK (103265560).
* dCMP <=> dCDP. ATP + dCMP <=> ADP + dCDP (R01665, EC 2.7.4.14). Catalysed by UMP-CMP kinase: CMPK1; UMP-CMP kinase 2, mitochondrial: CMPK2.
* 2'-Deoxy-5-hydroxymethylcytidine-5'-diphosphate => 2'-Deoxy-5-hydroxymethylcytidine-5'-triphosphate. 2'-Deoxy-5-hydroxymethylcytidine-5'-diphosphate + ATP <=> 2'-Deoxy-5-hydroxymethylcytidine-5'-triphosphate + ADP (R00139, EC 2.7.4.6). Catalysed by nucleoside-diphosphate kinase: NME4, NME6, NME7, NME3, NME1, 103276480, 103276495.
* Deoxycytidine => Deoxyuridine. Deoxycytidine + H2O <=> Deoxyuridine + Ammonia (R02485, EC 3.5.4.5). Catalysed by cytidine deaminase: CDA (103254792).
* Cytidine => CMP. GTP + Cytidine <=> GDP + CMP (R00517, EC 2.7.1.48). Catalysed by uridine kinase: UCK1, UCKL1, UCK2.
* Cytidine => CMP. dATP + Cytidine <=> dADP + CMP (R01548). Catalysed by uridine kinase: UCK1, UCKL1, UCK2.
* Cytidine => Uridine. Cytidine + H2O <=> Uridine + Ammonia (R01878, EC 3.5.4.5). Catalysed by cytidine deaminase: CDA.
* Cytidine => CMP. dGTP + Cytidine <=> dGDP + CMP (R02091). Catalysed by uridine kinase: UCK1, UCKL1, UCK2.
* Cytidine => CMP. dCTP + Cytidine <=> dCDP + CMP (R02371). Catalysed by uridine kinase: UCK1, UCKL1, UCK2.
* Cytidine => CMP. dUTP + Cytidine <=> dUDP + CMP (R02372). Catalysed by uridine kinase: UCK1, UCKL1, UCK2.
* CTP => CDP. CTP + H2O <=> CDP + Orthophosphate (R00569, EC 3.6.1.5). Catalysed by apyrase: ENTPD3, ENTPD1, ENTPD8.
* P1,P4-Bis(5'-uridyl) tetraphosphate => UTP. P1,P4-Bis(5'-uridyl) tetraphosphate + H2O <=> UTP + UMP (R00969, EC 3.6.1.17). Catalysed by bis(5'-nucleosidyl)-tetraphosphatase: NUDT2 (103273491).

Compounds on the reference map, across all species
UDP; DNA; RNA; CMP; CTP; L-Glutamine; UTP; Urea; beta-Alanine; UMP; Uracil; CDP; 5-Phospho-alpha-D-ribose 1-diphosphate; Carbamoyl phosphate; Thymine; Thymidine; 3-Oxopropanoate; dCMP; Orotate; Uridine; (S)-Dihydroorotate; dTDP; dTMP; dUMP; Cytosine; Malonate; 5,6-Dihydrouracil; N-Carbamoyl-L-aspartate; dCTP; dTTP; dUTP; Cytidine; Deoxyuridine; 2-Deoxy-D-ribose 1-phosphate; dCDP; Barbiturate; Deoxycytidine; 3',5'-Cyclic CMP; 3-Hydroxypropanoate; Orotidine 5'-phosphate; Pseudouridine 5'-phosphate; (R)-3-Amino-2-methylpropanoate; dUDP; 3'-UMP; Carbamate; Pseudouridine; Methylmalonate; 2',3'-Cyclic CMP; 2',3'-Cyclic UMP; 5-Methylcytosine; 3-Ureidopropionate; 5-Hydroxymethyldeoxycytidylate; 5-Methylbarbiturate; 3'-CMP; P1,P4-Bis(5'-uridyl) tetraphosphate; 2'-Deoxy-5-hydroxymethylcytidine-5'-diphosphate; 2'-Deoxy-5-hydroxymethylcytidine-5'-triphosphate; 3-Oxo-3-ureidopropanoate; (Z)-3-Ureidoacrylate peracid; (Z)-3-Peroxyaminoacrylate; Aminoacrylate; Ureidoacrylate; 3-Oxo-3-ureidoisobutyrate; (R)-5,6-Dihydrothymine; (R)-3-Ureidoisobutyrate; 3',5'-Cyclic UMP

The pathway described above: Pyrimidine metabolism - Carlito syrichta (Philippine tarsier)
KEGG pathway csyr00240
Class: Metabolism > Nucleotide metabolism

Modules complete in this genome
* Pyrimidine degradation, uracil => beta-alanine, thymine => 3-aminoisobutanoate (M00046)
* Pyrimidine ribonucleotide biosynthesis, UMP => UDP/UTP,CDP/CTP (M00052)
* Deoxyribonucleotide biosynthesis, ADP/GDP/CDP/UDP => dATP/dGTP/dCTP/dUTP (M00053)
* Pyrimidine deoxyribonucleotide biosynthesis, UDP => dTTP (M00938)

Related pathways
* Pentose phosphate pathway; Arginine biosynthesis; Alanine, aspartate and glutamate metabolism; Valine, leucine and isoleucine degradation; beta-Alanine metabolism
